Pathway: beta-Lactam resistance - Pseudomonas frederiksbergensis
KEGG pathway pfk01501
Organism: Pseudomonas frederiksbergensis (Prokaryotes > Bacteria > other Gammaproteobacteria > Pseudomonas)
Projected from a reference pathway through KEGG orthologs, so not all of it need apply to this organism.
Class: Human Diseases > Drug resistance: antimicrobial

Interactions and regulation (reference wiring, genes placed by orthology):
- UDPMurNAc(oyl-L-Ala-D-gamma-Glu-L-Lys-D-Ala-D-Ala) inhibits PFAS1_02285 [ampR].
- PFAS1_02285 [ampR] represses expression of PFAS1_02290 [ampC].
- Colistin (INN)/Polymyxin B (INN) indirectly activates PFAS1_27180 [parS].
- PFAS1_27180 [parS] activates PFAS1_27185 [parR] by phosphorylation.
- PFAS1_27185 [parR] represses expression of PFAS1_05010 [oprD]/PFAS1_20295 [oprD].
- PFAS1_05010 [oprD]/PFAS1_20295 [oprD] activates beta-Lactam antibiotics.
- beta-Lactam antibiotics inhibits PFAS1_09140 [mrcA], PFAS1_02715 [mrdA]/PFAS1_14900 [mrdA], PFAS1_16605 [ftsI]/PFAS1_23095 [ftsI] and the complex of PFAS1_05405 [acrB]/PFAS1_18075 [acrB]/PFAS1_26965 [acrB] + PFAS1_05400 [acrA]/PFAS1_18080 [acrA]/PFAS1_26960 [acrA] + PFAS1_08700 [tolC] group (PFAS1_08700 [tolC], PFAS1_20060 [tolC], PFAS1_01450 [oprM], PFAS1_06430 [oprM], PFAS1_18070 [oprM], PFAS1_25645 [oprM]).
- beta-Lactam antibiotics indirectly activates PFAS1_17715 [ampG].
- PFAS1_17715 [ampG] indirectly activates PFAS1_20985 [nagZ].
- PFAS1_20985 [nagZ] indirectly inhibits PFAS1_02285 [ampR].
- PFAS1_02290 [ampC] inhibits beta-Lactam antibiotics.

Genes:
- PFAS1_05010: porin [K18093; EC 3.4.21.-]
- PFAS1_20295: hypothetical protein [K18093; EC 3.4.21.-]
- PFAS1_17715: AmpG family muropeptide MFS transporter [K08218]
- PFAS1_20985: beta-N-acetylhexosaminidase [K01207; EC 3.2.1.52]
- PFAS1_02285: LysR family transcriptional regulator [K17850]
- PFAS1_02290: class C beta-lactamase [K01467; EC 3.5.2.6]
- PFAS1_27180: two-component sensor histidine kinase [K18072; EC 2.7.13.3]
- PFAS1_27185: DNA-binding response regulator [K18073]
- PFAS1_05400: efflux transporter periplasmic adaptor subunit [K03585]
- PFAS1_18080: efflux transporter periplasmic adaptor subunit [K03585]
- PFAS1_26960: efflux transporter periplasmic adaptor subunit [K03585]
- PFAS1_05405: multidrug efflux protein [K18138]
- PFAS1_18075: multidrug efflux RND transporter permease [K18138]
- PFAS1_26965: multidrug efflux RND transporter permease subunit [K18138]
- PFAS1_01450: multidrug RND transporter [K18139]
- PFAS1_06430: RND transporter [K18139]
- PFAS1_18070: multidrug transporter [K18139]
- PFAS1_25645: RND transporter [K18139]
- PFAS1_08700: channel protein TolC [K12340]
- PFAS1_20060: channel protein TolC [K12340]
- PFAS1_09140: peptidase [K05366; EC 2.4.99.28, 3.4.16.4]
- PFAS1_02715: penicillin-binding protein 2 [K05515; EC 3.4.16.4]
- PFAS1_14900: penicillin-binding protein 2 [K05515; EC 3.4.16.4]
- PFAS1_16605: cell division protein [K03587; EC 3.4.16.4]
- PFAS1_23095: penicillin-binding protein 3A [K03587; EC 3.4.16.4]
